Organism: Marinobacter profundi. Proteins placed by automatic annotation (unreviewed entries).

Sub-pathway: L-methionine from S-methyl-5-thio-alpha-D-ribose 1-phosphate
Step 1 of 6: S-methyl-5-thioribose-1-phosphate isomerase (EC 5.3.1.23). Genes: mtnA (CLH61_00940, A0A2G1URM5)
  5-(methylsulfanyl)-alpha-D-ribose 1-phosphate = 5-(methylsulfanyl)-D-ribulose 1-phosphate [RHEA:19989]
  5-deoxy-alpha-D-ribose 1-phosphate = 5-deoxy-D-ribulose 1-phosphate [RHEA:61296]
Step 2 of 6: methylthioribulose 1-phosphate dehydratase (EC 4.2.1.109). Genes: mtnB (CLH61_01085, A0A2G1UQ30)
  5-(methylsulfanyl)-D-ribulose 1-phosphate = 5-methylsulfanyl-2,3-dioxopentyl phosphate + H2O [RHEA:15549]
Step 3 of 6: acireductone synthase (EC 3.1.3.77). Genes: mtnC (CLH61_01095, A0A2G1UQ49)
  5-methylsulfanyl-2,3-dioxopentyl phosphate + H2O = 1,2-dihydroxy-5-(methylsulfanyl)pent-1-en-3-one + phosphate [RHEA:21700]
Step 5 of 6: acireductone dioxygenase (Ni(2+)-requiring) (EC 1.13.11.53); acireductone dioxygenase (Fe(2+)-requiring) (EC 1.13.11.54). Genes: mtnD (CLH61_01090, A0A2G1UQ22)
  1,2-dihydroxy-5-(methylsulfanyl)pent-1-en-3-one + O2 = 3-(methylsulfanyl)propanoate + CO + formate + 2 H(+) [RHEA:14161]
  1,2-dihydroxy-5-(methylsulfanyl)pent-1-en-3-one + O2 = 4-methylsulfanyl-2-oxobutanoate + formate + 2 H(+) [RHEA:24504]

Pathway: L-methionine biosynthesis via salvage pathway (amino-acid biosynthesis) in Marinobacter profundi.
